Organism: Brassica oleracea
Source: PlantRegMap
Method: promoter motif matches that lie in conserved elements or pass the FunTFBS conservation filter

Targets with a functional binding site (FunTFBS) (7):
LOC106297992, LOC106306390, LOC106312389, LOC106314038, LOC106316192, LOC106320427, LOC106341704

Targets with a motif in a conserved element (102):
LOC106292342, LOC106293482, LOC106294874, LOC106295668, LOC106295875, LOC106296930, LOC106297772, LOC106298566, LOC106299786, LOC106299886, LOC106300009, LOC106300491, LOC106300855, LOC106301157, LOC106301378, LOC106302288, LOC106303615, LOC106304252, LOC106305687, LOC106305777, LOC106306668, LOC106307133, LOC106307532, LOC106307608, LOC106308513,
LOC106308728, LOC106308962, LOC106309416, LOC106309671, LOC106309673, LOC106309782, LOC106309814, LOC106311123, LOC106311561, LOC106312022, LOC106312133, LOC106312298, LOC106312444, LOC106312731, LOC106313789, LOC106313978, LOC106315550, LOC106317806, LOC106317807, LOC106317872, LOC106318054, LOC106318291, LOC106318476, LOC106318521, LOC106318648,
LOC106318836, LOC106319002, LOC106319173, LOC106319364, LOC106322635, LOC106324594, LOC106325014, LOC106325069, LOC106325299, LOC106325334, LOC106325756, LOC106326547, LOC106326618, LOC106326645, LOC106327054, LOC106327177, LOC106327592, LOC106328241, LOC106328315, LOC106328910, LOC106331711, LOC106332148, LOC106332161, LOC106333646, LOC106334435,
LOC106334749, LOC106334882, LOC106334894, LOC106335138, LOC106335191, LOC106335349, LOC106335475, LOC106335679, LOC106336655, LOC106336656, LOC106338993, LOC106339258, LOC106340412, LOC106340531, LOC106341066, LOC106341347, LOC106341405, LOC106341650, LOC106341995, LOC106343173, LOC106343508, LOC106344150, LOC106344291, LOC106344454, orf104,
TRNAE-UUC, TRNAF-GAA

Regulon: LOC106341801 targets
Product: squamosa promoter-binding-like protein 1
